MapMan bin: Multi-process regulation > phosphatidylinositol and inositol phosphate system > degradation > inositol-phosphate monophosphatase (IMPL)
Species: Panicum hallii
Database: MapMan bin assignment (PLAZA 5.0)
Identifier: 27.5.2.2
Parent bin: Multi-process regulation > phosphatidylinositol and inositol phosphate system > degradation

Genes assigned to this bin (1):
- Pahal.1G051000
